Organism: Zygotorulaspora mrakii. Proteins placed by automatic annotation (unreviewed entries).

Sub-pathway: L-tryptophan from chorismate
Step 3 of 5: phosphoribosylanthranilate isomerase (EC 5.3.1.24). Genes: HG535_0C02440 (A0A7H9B0L1)
  N-(5-phospho-beta-D-ribosyl)anthranilate = 1-(2-carboxyphenylamino)-1-deoxy-D-ribulose 5-phosphate [RHEA:21540]
Step 4 of 5: indole-3-glycerol-phosphate synthase (EC 4.1.1.48); anthranilate synthase (EC 4.1.3.27). Genes: HG535_0G05550 (A0A7H9BAC5)
  1-(2-carboxyphenylamino)-1-deoxy-D-ribulose 5-phosphate + H(+) = (1S,2R)-1-C-(indol-3-yl)glycerol 3-phosphate + CO2 + H2O [RHEA:23476]
  chorismate + L-glutamine = anthranilate + pyruvate + L-glutamate + H(+) [RHEA:21732]
Step 5 of 5: tryptophan synthase (EC 4.2.1.20). Genes: HG535_0E04120 (A0A7H9B3T9)
  (1S,2R)-1-C-(indol-3-yl)glycerol 3-phosphate + L-serine = D-glyceraldehyde 3-phosphate + L-tryptophan + H2O [RHEA:10532]

Not placed at a step:
Other members. Genes: HG535_0A08080 (A0A7H9AX85)

Pathway: L-tryptophan biosynthesis (amino-acid biosynthesis) in Zygotorulaspora mrakii.
